Serine biosynthesis in Imperialibacter roseus P4T

Genome GCF_032999765.1 (Bacteroidota); 3 of 4 orthologous groups present.

- SerA, Phosphoglycerate dehydrogenase (COG0111; EC 1.1.1.95): RT717_RS09580 (WP_317491516.1, 630 aa), RT717_RS12435 (WP_317492065.1, 308 aa), RT717_RS12655 (WP_317492108.1, 320 aa), RT717_RS16205 (WP_317487424.1, 321 aa)
- SerB, Phosphoserine phosphatase (COG0560; EC 3.1.3.3): RT717_RS09580 (WP_317491516.1, 630 aa)
- GlyA, Glycine/serine hydroxymethyltransferase (COG0112; EC 2.1.2.1): RT717_RS23655 (WP_317488813.1, 423 aa)
Not found in this genome: SerC (COG1932)
